# I-kappa-B kinase (IKK) complex

Organism: Rattus norvegicus

## Subunits
Inhibitor of nuclear factor kappa-B kinase subunit beta (Ikbkb, UniProt Q9QY78), EC 2.7.11.10. Serine kinase that plays an essential role in the NF-kappa-B signaling pathway which is activated by multiple stimuli such as inflammatory cytokines, bacterial or viral products, DNA damages or other cellular stresses. Acts as part of the canonical IKK complex in the conventional pathway of NF-kappa-B activation and phosphorylates inhibitors of NF-kappa-B on 2 critical serine residues. These modifications allow polyubiquitination of the inhibitors and subsequent degradation by the proteasome. In turn, free NF-kappa-B is translocated into the nucleus and activates the transcription of hundreds of genes involved in immune response, growth control, or protection against apoptosis. In addition to the NF-kappa-B inhibitors, phosphorylates several other components of the signaling pathway including NEMO/IKBKG, NF-kappa-B subunits RELA and NFKB1, as well as IKK-related kinases TBK1 and IKBKE. IKK-related kinase phosphorylations may prevent the overproduction of inflammatory mediators since they exert a negative regulation on canonical IKKs. Phosphorylates FOXO3, mediating the TNF-dependent inactivation of this pro-apoptotic transcription factor. Also phosphorylates other substrates including NCOA3, BCL10 and IRS1. Within the nucleus, acts as an adapter protein for NFKBIA degradation in UV-induced NF-kappa-B activation.
NF-kappa-B essential modulator (Ikbkg, UniProt Q6TMG5). Regulatory subunit of the IKK core complex which phosphorylates inhibitors of NF-kappa-B thus leading to the dissociation of the inhibitor/NF-kappa-B complex and ultimately the degradation of the inhibitor. Its binding to scaffolding polyubiquitin seems to play a role in IKK activation by multiple signaling receptor pathways. Also considered to be a mediator for TAX activation of NF-kappa-B. Could be implicated in NF-kappa-B-mediated protection from cytokine toxicity. Essential for viral activation of IRF3. Involved in TLR3- and IFIH1-mediated antiviral innate response; this function requires 'Lys-27'-linked polyubiquitination (By similarity).

## Regulation
Mitogen-activated protein kinase kinase kinase 1 activates (+) I-kappa-B kinase (IKK) complex
I-kappa-B kinase (IKK) complex activates (+) NFKBIA, NFKB1, RELA complex
Mitogen-activated protein kinase kinase kinase 14 activates (+) I-kappa-B kinase (IKK) complex